Organism: Prauserella flavalba. Proteins placed by automatic annotation (unreviewed entries).

Sub-pathway: 5-aminolevulinate from L-glutamyl-tRNA(Glu)
Step 1 of 2: glutamyl-tRNA reductase (EC 1.2.1.70). Genes: hemA (BA062_03950, A0A318M4Q8)
  (S)-4-amino-5-oxopentanoate + tRNA(Glu) + NADP(+) = L-glutamyl-tRNA(Glu) + NADPH + H(+) [RHEA:12344]
Step 2 of 2: glutamate-1-semialdehyde 2,1-aminomutase (EC 5.4.3.8). Genes: hemL (BA062_03995, A0A318LST0)
  (S)-4-amino-5-oxopentanoate = 5-aminolevulinate [RHEA:14265]

Sub-pathway: coproporphyrinogen-III from 5-aminolevulinate
Step 1 of 4: porphobilinogen synthase (EC 4.2.1.24). Genes: BA062_03975 (A0A318MFA7)
  2 5-aminolevulinate = porphobilinogen + 2 H2O + H(+) [RHEA:24064]
Step 4 of 4: uroporphyrinogen decarboxylase (EC 4.1.1.37). Genes: hemE (BA062_18470, A0A318LQ73)
  uroporphyrinogen III + 4 H(+) = coproporphyrinogen III + 4 CO2 [RHEA:19865]

Pathway: protoporphyrin-IX biosynthesis (porphyrin-containing compound metabolism) in Prauserella flavalba.
